3 > 12 > 4
Solanum tuberosum, MapMan bin assignment (Mercator4 v7, UniTato)

Identifier: 3.12.4
Parent bin: Carbohydrate metabolism > plastidial glycolysis

Genes assigned to this bin (1):
- Soltu.DM.10G000600
